Cell cycle

Organism: Phoenix dactylifera
Source: Plant Reactome R-PDA-9640670; GO: cell cycle (GO:0007049)

Inferred computationally, by protein orthology, from the curated rice pathway; names of forms and residue numbers follow that pathway's proteins.

Parent pathway: Cellular processes
Contains the pathways:
- Mitosis

Members (sub-pathways included) (59): PDK_30s1003481g004, PDK_30s1011411g006, PDK_30s1020111g002, PDK_30s1020111g003, PDK_30s1074311g001, PDK_30s1076731g001, PDK_30s1122801g001, PDK_30s1140451g004, PDK_30s1155171g002, PDK_30s1188861g001, PDK_30s1192131g003, PDK_30s1197341g001, PDK_30s1206271g001, PDK_30s655081g005, PDK_30s655081g006, PDK_30s65509239g001, PDK_30s65509247g006, PDK_30s65509650g010, PDK_30s6550999g001, PDK_30s669751g001, PDK_30s669751g002, PDK_30s673261g001, PDK_30s679081g001, PDK_30s681181g002, PDK_30s685741g001, PDK_30s688611g007, PDK_30s688651g004, PDK_30s700751g001, PDK_30s708641g001, PDK_30s718861g001, PDK_30s720441g003, PDK_30s732371g006, PDK_30s741851g001, PDK_30s743341g002, PDK_30s770731g002, PDK_30s802521g001, PDK_30s802521g002, PDK_30s804361g004, PDK_30s808611g005, PDK_30s820271g009, PDK_30s829791g001, PDK_30s830601g001, PDK_30s837021g002, PDK_30s862981g002, PDK_30s862981g003, PDK_30s877131g002, PDK_30s880181g002, PDK_30s880181g003, PDK_30s883531g004, PDK_30s889891g004, PDK_30s894531g001, PDK_30s895701g005, PDK_30s901171g002, PDK_30s908731g004, PDK_30s927281g003, PDK_30s931481g009, PDK_30s935161g004, PDK_30s964741g001, PDK_30s986701g002